Organism: Encephalitozoon cuniculi GB-M1. Proteins placed by automatic annotation (unreviewed entries).

Member: very-long-chain (3R)-3-hydroxyacyl-CoA dehydratase (EC 4.2.1.134). Genes: ECU05_1430 (Q8SVG7)
  a very-long-chain (3R)-3-hydroxyacyl-CoA = a very-long-chain (2E)-enoyl-CoA + H2O [RHEA:45812]

Pathway: fatty acid biosynthesis (lipid metabolism) in Encephalitozoon cuniculi GB-M1.
